Organism: Homo sapiens
Evidence: text mining, prediction, high-throughput screens or automatic expansion of pathway diagrams; not curated as such by hand

Text-mined or predicted regulation:
1. Transcription factors without a cited paper, each regulates transcription of [this gene product]: CTCF, E2F1, ETS1, FOS, FOXP1, HNF4A [PAZAR, DoRothEA confidence D]; REST [ENCODE-proximal]

Target: PTPRN
Identifier: Q16849
Protein name: Receptor-type tyrosine-protein phosphatase-like N